Organism: Rattus norvegicus (translated from human by orthology)

Regulation collected from pathway and interaction resources:
1. Fyn activates [this gene product] [BioGRID, InnateDB, PhosphoSite, REACH, RLIMS-P, SIGNOR, Sparser, iPTMnet; PMID 23055554, 24627473, 26354436, 29263263, 25599080, 30687247]
2. Myc (Myc proto-oncogene protein) inhibits [this gene product] [SPIKE; PMID 17093053]
3. Signalling regulators without a cited paper, each acts on [this gene product]: A6KQR3 [Baccin2019]
4. A0A8I5ZMT2 induces transcription of [this gene product] [ExTRI, GEREDB, NTNU.Curated; PMID 18177740]
5. A0A8I5ZW83 represses transcription of [this gene product] [ExTRI, NTNU.Curated, TRRUST, DoRothEA confidence D; PMID 21531817]
6. Foxp3 regulates transcription of [this gene product] [HTRIdb; PMID 20554955]
7. Sin3a induces transcription of [this gene product] [GOA; PMID 22783022]
8. Sp1 (Transcription factor Sp1) induces transcription of [this gene product] [ExTRI, NTNU.Curated; PMID 12192045]
9. Binding partners, no direction known: Glp1r [HINT, Lit-BM-17; PMID 23864651, 26272612]; Nampt [Lit-BM-17, SPIKE; PMID 18486613]; Ptcd3 [HPRD, SPIKE; PMID 16169070, 17145710]; Retreg3 [HINT, HuRI, IntAct; PMID 33961781, 32296183]

Target: Ifitm1
Identifier: F1M3Q1